Organism: Marchantia polymorpha
Source: MapMan bin assignment (MapMan store resource 538)

Biosynthesis (7):
mapoly0003s0242, mapoly0160s0030, mapoly0169s0009, mapoly0016s0008, mapoly0075s0073, mapoly0001s0529, mapoly0057s0049

Perception and signal transduction (1):
mapoly0025s0025

Transport (3):
mapoly0004s0001, mapoly0094s0060, mapoly0526s0002

MapMan bin: Phytohormone action > jasmonic acid
Identifier: 11.7
Parent bin: Phytohormone action
Child terms with annotated genes: Phytohormone action > jasmonic acid > biosynthesis (7); Phytohormone action > jasmonic acid > perception and signal transduction (1); Phytohormone action > jasmonic acid > transport (3)
